PlantSEED subsystem: Carboxylate transport

Organism: Zea mays. PlantSEED functional roles with their genes and reactions; genes were assigned by protein similarity to curated Arabidopsis enzymes.

Mitochondrial pyruvate carrier (TC 2.A.105)
  genes: LOC542696 (GRMZM2G062289_P01), LOC100281867 (GRMZM2G047299_P01), LOC100286114 (GRMZM2G139805_P01)
  Pyruvate [outside] + H+ [outside] <=> Pyruvate [inside] + H+ [inside]

Class: Central Carbon; Transport